# Starch and sucrose metabolism - Vibrio chagasii YSX05
KEGG pathway vcg00500
Organism: Vibrio chagasii YSX05
Projected from a reference pathway through KEGG orthologs, so not all of it need apply to this organism.
Only part of this genome's gene assignments is listed here.
Class: Metabolism > Carbohydrate metabolism

Reactions:
  D-Glucose 1-phosphate => ADP-glucose. ATP + D-Glucose 1-phosphate <=> Diphosphate + ADP-glucose (R00948, EC 2.7.7.27). Catalysed by glucose-1-phosphate adenylyltransferase: glgC (L0991_03085).
  Starch => D-Glucose 1-phosphate. Starch + Orthophosphate <=> Amylose + D-Glucose 1-phosphate (R02111, EC 2.4.1.1). Catalysed by 4-alpha-glucanotransferase: malQ (L0991_17845).
  D-Glucose 1-phosphate <=> D-Glucose 6-phosphate (R08639, EC 5.4.2.2). Catalysed by phosphoglucomutase: pgm (L0991_01985).
  alpha,alpha-Trehalose => alpha,alpha'-Trehalose 6-phosphate. alpha,alpha-Trehalose + Protein N(pi)-phospho-L-histidine <=> alpha,alpha'-Trehalose 6-phosphate + Protein histidine (R02780, EC 2.7.1.201). Catalysed by sugar PTS system EIIA component: crr (L0991_01770).
  Maltose => Maltose 6'-phosphate. Protein N(pi)-phospho-L-histidine + Maltose <=> Protein histidine + Maltose 6'-phosphate (R04111, EC 2.7.1.208). Catalysed by sugar PTS system EIIA component: crr.
  Maltose => D-Glucose + Amylose. Amylose + n D-Glucose <=> n Maltose (R05196, EC 2.4.1.25). Catalysed by 4-alpha-glucanotransferase: malQ.
